Organism: Homo sapiens
Evidence: text mining, prediction, high-throughput screens or automatic expansion of pathway diagrams; not curated as such by hand

Text-mined or predicted regulation:
- Transcription factors without a cited paper, each regulates transcription of [this gene product]: CEBPA, E2F4, EGR1, FOXA1, HNF4A, TFAP2C [PAZAR, DoRothEA confidence D]; CTCF [HOCOMOCO, JASPAR, PAZAR, DoRothEA confidence C]; PRDM14, RARA [ReMap, DoRothEA confidence D]

Intercellular roles and location: intracellular, transmembrane

Target: TBC1D9B
Identifier: Q66K14
Protein name: TBC1 domain family member 9B